A KEGG organism pathway
Organism: Psychromonas ingrahamii (Prokaryotes > Bacteria > other Gammaproteobacteria > Psychromonas)
Derived from the reference map by orthology, which does not show that the pathway is active here.

Interactions and regulation (reference wiring, genes placed by orthology):
* Key: -> activation, -| inhibition, => induced expression, =| repressed expression, --- binding, -+- dissociation, ..> indirect effect, -/- lost interaction, ... state change.
* Ping_1733 [SLC12A2] -> Potassium cation; Sodium cation; Cl- (phosphorylation)

Genes:
* Ping_1733: transporter, cation-chloride cotransporter (CCC) family [K10951]

Name of this pathway: Vibrio cholerae infection - Psychromonas ingrahamii
KEGG pathway pin05110
Class: Human Diseases > Infectious disease: bacterial

Cholera toxin (CTX) is one of the main virulence factors of Vibrio cholerae. Once secreted, CTX B-chain (CTXB) binds to ganglioside GM1 on the surface of the host's cells. After binding takes place, the entire CTX complex is carried from plasma membrane (PM) to endoplasmic reticulum (ER). In the ER, the A-chain (CTXA) is recognized by protein disulfide isomerase (PDI), unfolded, and delivered to the membrane where the membrane-associated ER-oxidase, Ero1, oxidizes PDI to release the CTXA into the protein-conducting channel, Sec61. CTXA is then retro-translocated to the cytosol and induces water and electrolyte secretion by increasing cAMP levels via adenylate cyclase (AC) to exert toxicity. Other than CTX, Vibrio cholerae generates several toxins that are perilous to eukaryotic cells. Zonula occludens toxin (ZOT) causes tight junction disruption through protein kinase C-dependent actin polymerization. RTX toxin (RtxA) causes actin depolymerization by covalently cross-linking actin monomers into dimers, trimers, and higher multimers. Vibrio cholerae cytolysin (VCC) is an important pore-forming toxin. The assembly of VCC anion channels in cells cause vacuolization and lysis.
